Pyruvate metabolism in Arthrobacter luteolus NBRC 107841
Subsystem of EMBL GEMs Arthrobacter luteolus NBRC 107841, a genome-scale metabolic model of Arthrobacter luteolus NBRC 107841. It holds 10 reactions and 9 genes.
The model file names no subsystems; reactions are grouped by the subsystem or pathway that their identifiers have in BiGG, VMH, KEGG or MetaCyc, so a group may be only a fragment of its pathway.

reaction | equation | compartment | EC | gene rule | PMID
Acetate kinase | Acetate + ATP ⇌ Acetyl phosphate + ADP | cytosol | 2.7.2.15 | WP_066300789.1 | -
Phosphotransacetylase | Acetyl-CoA + Phosphate ⇌ Acetyl phosphate + CoA | cytosol | 2.3.1.8 | WP_066300794.1 | -
Acetyl-CoA synthetase | Acetate + ATP + CoA → Acetyl-CoA + AMP + Diphosphate | cytosol | 6.2.1.1 | WP_066296551.1 | -
Aldose reductase (acetol) | Acetol + H+ + NADPH → (S)-Propane-1,2-diol + NADP+ | cytosol | - | - | -
(S)-Malate:(acceptor) oxidoreductase | FAD + L-Malate → FADH2 + Oxaloacetate | cytosol | 1.1.5.4 | WP_066295394.1 | -
D-Lactaldehyde NAD+ oxidoreductase (glutathione-formylating) | Reduced glutathione + D-Lactaldehyde + NAD+ ⇌ H+ + (R)-S-Lactoylglutathione + NADH | cytosol | - | WP_066296784.1 | -
Pyruvate flavodoxin oxidoreductase | CoA + H+ + Pyruvate + Flavodoxin (oxidized) - obsolete → Acetyl-CoA + CO2 + Flavodoxin (reduced) - obsolete | cytosol | 1.2.7.-, 1.2.7.1 | WP_066297784.1 and WP_066301893.1 | -
Pyruvate decarboxylase | H+ + Pyruvate → Acetaldehyde + CO2 | cytosol | 4.1.1.1 | WP_066302185.1 | -
Alcohol dehydrogenase  reverse rxn  acetaldehyde   ethanol | Acetaldehyde + H+ + NADH → Ethanol + NAD+ | cytosol | 1.1.1.71 | WP_066297024.1 | -
Alcohol dehydrogenase (ethanol) | Ethanol + NAD+ ⇌ Acetaldehyde + H+ + NADH | cytosol | 1.1.1.71 | WP_066296784.1 or WP_066297024.1 | -